UMP biosynthesis via de novo pathway in Mycobacterium shinjukuense

Class: Pyrimidine metabolism. Proteins placed by automatic annotation (unreviewed entries).

Sub-pathway: (S)-dihydroorotate from bicarbonate
Step 1 of 3: carbamoyl-phosphate synthase (glutamine-hydrolyzing) (EC 6.3.5.5); glutaminase (EC 3.5.1.2). Genes: carA (MSHI_18500, A0A7I7MNW3)
  hydrogencarbonate + L-glutamine + 2 ATP + H2O = carbamoyl phosphate + L-glutamate + 2 ADP + phosphate + 2 H(+) [RHEA:18633]
  L-glutamine + H2O = L-glutamate + NH4(+) [RHEA:15889]
Step 1 of 3: carbamoyl-phosphate synthase (glutamine-hydrolyzing) (EC 6.3.5.5); carbamoyl-phosphate synthase (ammonia) (EC 6.3.4.16). Genes: carB (MSHI_18490, A0A7I7MQY7)
  hydrogencarbonate + L-glutamine + 2 ATP + H2O = carbamoyl phosphate + L-glutamate + 2 ADP + phosphate + 2 H(+) [RHEA:18633]
  hydrogencarbonate + NH4(+) + 2 ATP = carbamoyl phosphate + 2 ADP + phosphate + 2 H(+) [RHEA:18029]
Step 2 of 3: aspartate carbamoyltransferase (EC 2.1.3.2). Genes: pyrB (MSHI_18530, A0A7I7MQ96)
  carbamoyl phosphate + L-aspartate = N-carbamoyl-L-aspartate + phosphate + H(+) [RHEA:20013]
Step 3 of 3: dihydroorotase (EC 3.5.2.3). Genes: pyrC (MSHI_18520, A0A7I7MPB4)
  (S)-dihydroorotate + H2O = N-carbamoyl-L-aspartate + H(+) [RHEA:24296]

Sub-pathway: orotate from (S)-dihydroorotate (quinone route)
Step 1 of 1: dihydroorotate dehydrogenase (quinone) (EC 1.3.5.2). Genes: pyrD (MSHI_11280, A0A7I7MN11)
  (S)-dihydroorotate + a quinone = orotate + a quinol [RHEA:30187]

Sub-pathway: UMP from orotate
Step 1 of 2: orotate phosphoribosyltransferase (EC 2.4.2.10). Genes: pyrE (MSHI_31180, A0A7I7MTR3)
  orotidine 5'-phosphate + diphosphate = orotate + 5-phospho-alpha-D-ribose 1-diphosphate [RHEA:10380]
Step 2 of 2: orotidine-5'-phosphate decarboxylase (EC 4.1.1.23). Genes: pyrF (MSHI_18480, A0A7I7MQ94)
  orotidine 5'-phosphate + H(+) = UMP + CO2 [RHEA:11596]
